# Riboflavin metabolism - Butyrivibrio hungatei
KEGG pathway bhu00740
Organism: Butyrivibrio hungatei (Prokaryotes > Bacteria > Clostridia > Butyrivibrio)
Genes are placed on KEGG's reference pathway by orthology. The organism may not use every step.
Class: Metabolism > Metabolism of cofactors and vitamins

[Reactions]
* Riboflavin => FMN. ATP + Riboflavin <=> ADP + FMN (R00549, EC 2.7.1.26). Catalysed by riboflavin kinase / FMN adenylyltransferase: bhn_I0878.
* FMN => FAD. ATP + FMN <=> Diphosphate + FAD (R00161, EC 2.7.7.2). Catalysed by riboflavin kinase / FMN adenylyltransferase: bhn_I0878.
* Dimethylallyl diphosphate => Dimethylallyl phosphate. Dimethylallyl diphosphate + H2O <=> Dimethylallyl phosphate + Orthophosphate (R12896, EC 3.6.1.-). Catalysed by ADP-ribose diphosphatase: bhn_I2571, bhn_I0121, bhn_I1529.
* Prenol => Dimethylallyl phosphate. Prenol + ATP <=> Dimethylallyl phosphate + ADP (R12897, EC 2.7.1.-). Catalysed by hydroxyethylthiazole kinase: bhn_I2116.
